Coenzyme metabolism > molybdenum cofactor biosynthesis > modification > molybdopterin sulfurase (ABA3)
Chlamydomonas reinhardtii, MapMan bin assignment (PLAZA 5.0)

Identifier: 7.1.4.1
Parent bin: Coenzyme metabolism > molybdenum cofactor biosynthesis > modification

Genes assigned to this bin (1):
- CHLRE_02g142351v5 (uncharacterized protein)
